Organism: Digitaria exilis
Source: MapMan bin assignment (PLAZA 5.0)

Genes assigned to this bin (1):
- Dexi3B01G0004580

MapMan bin: Cell cycle organisation > DNA replication > elongation > DNA-tracking platform > PCNA sliding clamp loader complex > component RFC4
Identifier: 13.2.3.4.2.4
Parent bin: Cell cycle organisation > DNA replication > elongation > DNA-tracking platform > PCNA sliding clamp loader complex
